(R)-pantothenate biosynthesis in Salinomyces thailandicus

Class: Cofactor biosynthesis. Proteins placed by automatic annotation (unreviewed entries).

Sub-pathway: (R)-pantoate from 3-methyl-2-oxobutanoate
Step 1 of 2: 3-methyl-2-oxobutanoate hydroxymethyltransferase (EC 2.1.2.11). Genes: B0A50_04289 (A0A4U0TWP3)
  (6R)-5,10-methylene-5,6,7,8-tetrahydrofolate + 3-methyl-2-oxobutanoate + H2O = 2-dehydropantoate + (6S)-5,6,7,8-tetrahydrofolate [RHEA:11824]

Sub-pathway: (R)-pantothenate from (R)-pantoate and beta-alanine
Step 1 of 1: pantoate--beta-alanine ligase (AMP-forming) (EC 6.3.2.1). Genes: B0A50_00363 (A0A4U0UDG6)
  (R)-pantoate + beta-alanine + ATP = (R)-pantothenate + AMP + diphosphate + H(+) [RHEA:10912]
